Gemmobacter-aquarius (paromita98/RECONSTRUCTION-OF-GENOME-SCALE-METABOLIC-MODEL): ethanolamine utilization
Organism: Paragemmobacter aquarius
21 reactions and 3 genes.

1. ATP:acetate phosphotransferase, EC 2.7.2.1
   ATP + Acetate <-> ADP + Acetylphosphate  (cytosol)
   Genes: NZ_CP028918_1_2435660_2434566

2. acetyl-CoA:phosphate acetyltransferase, EC 2.3.1.8
   Phosphate + Acetyl-CoA <-> CoA + Acetylphosphate  (cytosol)

3. Ethanol:NAD+ oxidoreductase, EC 1.1.1.1
   NAD + Ethanol <-> H+ + NADH + Acetaldehyde  (cytosol)

4. acetaldehyde:NAD+ oxidoreductase (CoA-acetylating), EC 1.2.1.10
   NAD + CoA + Acetaldehyde <-> H+ + NADH + Acetyl-CoA  (cytosol)

5. Glycerol:NAD+ oxidoreductase, EC 1.1.1.21, 1.1.1.139
   NAD + Glycerol <-> H+ + NADH + D-Glyceraldehyde  (cytosol)
   Genes: NZ_CP028918_1_2975306_2974503

6. butanal:NAD+ oxidoreductase (CoA-acylating), EC 1.2.1.10
   NAD + CoA + Butanal <-> H+ + NADH + Butyryl-CoA  (cytosol)

7. Retinol:NAD+ oxidoreductase, EC 1.1.1.105
   NAD + Retinol <-> H+ + NADH + Retinal  (cytosol)
   Genes: NZ_CP028918_1_379807_379010

8. Propane-1,3-diol:NAD+ 1-oxidoreductase, EC 1.1.1.1
   H+ + NADH + Propanal <-> NAD + Optal  (cytosol)

9. Phenylethylalcohol:NAD+ oxidoreductase, EC 1.1.1.1
   NAD + 2-phenylethanol <-> H+ + NADH + alpha-Tolualdehyde  (cytosol)

10. 4-Hydroxyphenylethanol:NAD+ oxidoreductase, EC 1.1.1.1
   NAD + Tyrosol <-> H+ + NADH + 4-Hydroxyphenylacetaldehyde  (cytosol)

11. rxn03282, EC 1.1.1.1
   NAD + 5beta-Cholestane-3alpha,7alpha,26-triol <-> H+ + NADH + 3alpha,7alpha-Dihydroxy-5beta-cholestan-26-al  (cytosol)

12. 3,4-Dihydroxyphenylethyleneglycol:NAD+ oxidoreductase, EC 1.1.1.1
   NAD + 3,4-Dihydroxyphenylethyleneglycol <-> H+ + NADH + 3,4-Dihydroxymandelaldehyde  (cytosol)

13. 3-Methylbutanol:NAD(P) oxidoreductase, EC 1.1.1.1
   NAD + Isoamyl alcohol <-> H+ + NADH + 3-Methylbutanal  (cytosol)

14. 1-hydroxymethylnaphthalene:NAD+ oxidoreductase, EC 1.1.1.1
   NAD + 1-Naphthalenemethanol <-> H+ + NADH + 1-Naphthaldehyde  (cytosol)

15. (2-naphthyl)methanol:NAD+ oxidoreductase, EC 1.1.1.1
   NAD + (2-Naphthyl)methanol <-> H+ + NADH + 2-Naphthaldehyde  (cytosol)

16. Trichloroethanol:NAD+ oxidoreductase, EC 1.1.1.1
   H+ + NADH + Chloral hydrate -> H2O + NAD + Trichloroethanol  (cytosol)

17. alcophosphamide:NAD+ oxidoreductase, EC 1.1.1.1
   H+ + NADH + Aldophosphamide <-> NAD + Alcophosphamide  (cytosol)

18. 2-phenyl-1,3-propanediol monocarbamate:NAD+ oxidoreductase, EC 1.1.1.1
   NAD + 2-Phenyl-1,3-propanediol monocarbamate <-> H+ + NADH + 3-Carbamoyl-2-phenylpropionaldehyde  (cytosol)

19. 4-hydroxy-5-phenyltetrahydro-1,3-oxazin-2-one:NAD+ oxidoreductase, EC 1.1.1.1
   NAD + 4-Hydroxy-5-phenyltetrahydro-1,3-oxazin-2-one <-> H+ + NADH + 5-Phenyl-1,3-oxazinane-2,4-dione  (cytosol)

20. trans-3-Chloro-2-propene-1-ol:NAD+ oxidoreductase, EC 1.1.1.1
   NAD + trans-3-Chloro-2-propene-1-ol <-> H+ + NADH + 3-Chloroallyl aldehyde  (cytosol)

21. cis-3-Chloro-2-propene-1-ol:NAD+ oxidoreductase, EC 1.1.1.1
   NAD + cis-3-Chloro-2-propene-1-ol <-> H+ + NADH + cis-3-Chloroallyl aldehyde  (cytosol)

Genes: NZ_CP028918_1_2435660_2434566, NZ_CP028918_1_2975306_2974503, NZ_CP028918_1_379807_379010